Glycerol degradation via glycerol kinase pathway in Rhodopseudomonas faecalis

Class: Polyol metabolism. Proteins placed by automatic annotation (unreviewed entries).

Sub-pathway: sn-glycerol 3-phosphate from glycerol
Step 1 of 1: glycerol kinase (EC 2.7.1.30). Genes: glpK (BJ122_1081, A0A318TEN0)
  glycerol + ATP = sn-glycerol 3-phosphate + ADP + H(+) [RHEA:21644]
